L-threonine biosynthesis in Defluviitoga tunisiensis

Class: Amino-acid biosynthesis. Proteins placed by automatic annotation (unreviewed entries).

Sub-pathway: L-threonine from L-aspartate
Step 1 of 5: aspartate kinase (EC 2.7.2.4). Genes: lysC (DTL3_1854, A0A0C7NMK2)
  L-aspartate + ATP = 4-phospho-L-aspartate + ADP [RHEA:23776]
Step 3 of 5: homoserine dehydrogenase (EC 1.1.1.3). Genes: thrA (DTL3_0559, A0A0C7NWY3)
  L-homoserine + NADP(+) = L-aspartate 4-semialdehyde + NADPH + H(+) [RHEA:15761]
Step 4 of 5: homoserine kinase (EC 2.7.1.39). Genes: thrB (DTL3_1753, A0A0C7P0F9)
  L-homoserine + ATP = O-phospho-L-homoserine + ADP + H(+) [RHEA:13985]
Step 5 of 5: threonine synthase (EC 4.2.3.1). Genes: thrC (DTL3_0560, A0A0C7P1M0)
  O-phospho-L-homoserine + H2O = L-threonine + phosphate [RHEA:10840]
